Ethanolamine degradation in Paraburkholderia lacunae

Class: Amine and polyamine degradation. Proteins placed by automatic annotation (unreviewed entries).

Member: ethanolamine ammonia-lyase (EC 4.3.1.7). Genes: eutB (DLM46_03000, A0A370NED5), eutC (DLM46_03005, A0A370NEF6)
  ethanolamine = acetaldehyde + NH4(+) [RHEA:15313]
